CTP biosynthesis via salvage pathway in Lachancea lanzarotensis

Class: Pyrimidine metabolism. Proteins placed by automatic annotation (unreviewed entries).

Sub-pathway: CTP from cytidine
Step 1 of 3: uridine/cytidine kinase (EC 2.7.1.48). Genes: LALA0_S02e07822g (A0A0C7N3G6)
  cytidine + ATP = CMP + ADP + H(+) [RHEA:24674]
  uridine + ATP = UMP + ADP + H(+) [RHEA:16825]
